Organism: Marchantia polymorpha
Source: PlantRegMap
Method: promoter scan with the factor's binding motif, no further support

Genes with the motif in their promoter (283):
Mapoly0001s0176, Mapoly0001s0186, Mapoly0001s0220, Mapoly0001s0262, Mapoly0001s0300, Mapoly0001s0409, Mapoly0001s0433, Mapoly0001s0475, Mapoly0001s0483, Mapoly0001s0499, Mapoly0002s0029, Mapoly0002s0136, Mapoly0002s0258, Mapoly0002s0263, Mapoly0002s0312, Mapoly0003s0104, Mapoly0003s0219, Mapoly0003s0279, Mapoly0004s0015, Mapoly0004s0099, Mapoly0004s0204, Mapoly0004s0238, Mapoly0004s0256, Mapoly0005s0084, Mapoly0005s0174,
Mapoly0005s0177, Mapoly0005s0225, Mapoly0006s0130, Mapoly0006s0281, Mapoly0006s0283, Mapoly0007s0087, Mapoly0007s0164, Mapoly0007s0165, Mapoly0007s0207, Mapoly0008s0040, Mapoly0008s0047, Mapoly0008s0113, Mapoly0008s0172, Mapoly0009s0188, Mapoly0010s0047, Mapoly0010s0095, Mapoly0010s0165, Mapoly0010s0167, Mapoly0010s0175, Mapoly0011s0055, Mapoly0011s0123, Mapoly0011s0161, Mapoly0011s0204, Mapoly0012s0054, Mapoly0012s0089,
Mapoly0012s0118, Mapoly0012s0210, Mapoly0013s0014, Mapoly0013s0028, Mapoly0013s0157, Mapoly0013s0195, Mapoly0014s0009, Mapoly0014s0084, Mapoly0014s0201, Mapoly0015s0093, Mapoly0015s0113, Mapoly0016s0001, Mapoly0016s0060, Mapoly0016s0176, Mapoly0017s0007, Mapoly0017s0031, Mapoly0018s0006, Mapoly0018s0029, Mapoly0019s0059, Mapoly0019s0065, Mapoly0019s0079, Mapoly0020s0101, Mapoly0020s0119, Mapoly0021s0126, Mapoly0021s0163,
Mapoly0023s0070, Mapoly0023s0103, Mapoly0023s0157, Mapoly0023s0159, Mapoly0024s0019, Mapoly0024s0097, Mapoly0025s0026, Mapoly0026s0008, Mapoly0026s0017, Mapoly0026s0063, Mapoly0026s0105, Mapoly0027s0001, Mapoly0027s0109, Mapoly0029s0011, Mapoly0029s0034, Mapoly0029s0116, Mapoly0030s0026, Mapoly0030s0159, Mapoly0031s0089, Mapoly0031s0147, Mapoly0031s0176, Mapoly0032s0006, Mapoly0032s0069, Mapoly0032s0097, Mapoly0033s0006,
Mapoly0034s0016, Mapoly0034s0018, Mapoly0034s0025, Mapoly0034s0093, Mapoly0035s0066, Mapoly0035s0073, Mapoly0035s0074, Mapoly0036s0029, Mapoly0036s0120, Mapoly0037s0003, Mapoly0037s0075, Mapoly0037s0084, Mapoly0037s0094, Mapoly0037s0144, Mapoly0038s0057, Mapoly0039s0003, Mapoly0039s0022, Mapoly0039s0049, Mapoly0039s0068, Mapoly0040s0030, Mapoly0040s0117, Mapoly0042s0004, Mapoly0042s0029, Mapoly0042s0108, Mapoly0043s0065,
Mapoly0045s0041, Mapoly0046s0001, Mapoly0046s0015, Mapoly0046s0016, Mapoly0046s0049, Mapoly0046s0073, Mapoly0046s0096, Mapoly0047s0001, Mapoly0047s0008, Mapoly0047s0073, Mapoly0048s0049, Mapoly0049s0001, Mapoly0049s0005, Mapoly0049s0120, Mapoly0050s0082, Mapoly0051s0052, Mapoly0052s0049, Mapoly0052s0055, Mapoly0052s0111, Mapoly0053s0045, Mapoly0053s0046, Mapoly0053s0067, Mapoly0053s0081, Mapoly0054s0096, Mapoly0054s0116,
Mapoly0054s0123, Mapoly0055s0032, Mapoly0055s0036, Mapoly0055s0111, Mapoly0056s0053, Mapoly0058s0081, Mapoly0058s0110, Mapoly0060s0026, Mapoly0060s0060, Mapoly0062s0031, Mapoly0062s0047, Mapoly0062s0111, Mapoly0063s0036, Mapoly0063s0050, Mapoly0064s0009, Mapoly0064s0057, Mapoly0064s0059, Mapoly0065s0055, Mapoly0065s0057, Mapoly0065s0087, Mapoly0065s0099, Mapoly0065s0100, Mapoly0066s0061, Mapoly0066s0104, Mapoly0067s0066,
Mapoly0068s0011, Mapoly0068s0106, Mapoly0069s0009, Mapoly0069s0039, Mapoly0069s0052, Mapoly0070s0089, Mapoly0071s0084, Mapoly0071s0085, Mapoly0072s0104, Mapoly0076s0037, Mapoly0076s0041, Mapoly0077s0033, Mapoly0077s0062, Mapoly0078s0035, Mapoly0082s0002, Mapoly0082s0054, Mapoly0082s0055, Mapoly0083s0027, Mapoly0083s0056, Mapoly0085s0006, Mapoly0085s0086, Mapoly0086s0030, Mapoly0087s0049, Mapoly0087s0088, Mapoly0088s0002,
Mapoly0088s0066, Mapoly0091s0081, Mapoly0092s0010, Mapoly0094s0018, Mapoly0094s0036, Mapoly0096s0039, Mapoly0096s0068, Mapoly0098s0001, Mapoly0098s0002, Mapoly0098s0034, Mapoly0100s0020, Mapoly0100s0040, Mapoly0106s0005, Mapoly0106s0055, Mapoly0107s0018, Mapoly0109s0017, Mapoly0109s0027, Mapoly0109s0051, Mapoly0110s0026, Mapoly0110s0027, Mapoly0112s0038, Mapoly0112s0056, Mapoly0114s0004, Mapoly0115s0032, Mapoly0115s0045,
Mapoly0124s0010, Mapoly0124s0055, Mapoly0127s0009, Mapoly0127s0045, Mapoly0127s0048, Mapoly0130s0027, Mapoly0132s0016, Mapoly0133s0020, Mapoly0133s0037, Mapoly0133s0046, Mapoly0133s0048, Mapoly0134s0047, Mapoly0135s0019, Mapoly0136s0032, Mapoly0140s0025, Mapoly0143s0032, Mapoly0147s0013, Mapoly0148s0025, Mapoly0148s0035, Mapoly0149s0035, Mapoly0150s0006, Mapoly0150s0014, Mapoly0151s0008, Mapoly0151s0009, Mapoly0152s0002,
Mapoly0152s0024, Mapoly0153s0012, Mapoly0153s0013, Mapoly0156s0027, Mapoly0157s0009, Mapoly0159s0008, Mapoly0161s0016, Mapoly0161s0031, Mapoly0162s0014, Mapoly0165s0012, Mapoly0169s0003, Mapoly0174s0014, Mapoly0174s0015, Mapoly0175s0025, Mapoly0179s0012, Mapoly0190s0003, Mapoly0196s0002, Mapoly0199s0001, Mapoly0203s0012, Mapoly0207s0002, Mapoly0209s0008, Mapoly0213s0010, Mapoly0218s0006, Mapoly0223s0003, Mapoly0237s0006,
Mapoly0404s0001, Mapoly0447s0001, Mapoly0578s0001, Mapoly0968s0001, Mapoly1012s0001, Mapoly2023s0001, Mapoly2118s0001, Mapoly2987s0001

Regulon: Mapoly0005s0212 targets
Family: GATA
